# Bacterial chemotaxis - Couchioplanes caeruleus
KEGG pathway ccaz02030
Organism: Couchioplanes caeruleus (Prokaryotes > Bacteria > Actinomycetota > Couchioplanes)
Genes are placed on KEGG's reference pathway by orthology. The organism may not use every step.
Class: Cellular Processes > Cell motility

Chemotaxis is the process by which cells sense chemical gradients in their environment and then move towards more favorable conditions. In chemotaxis, events at the receptors control autophosphorylation of the CheA histidine kinase, and the phosphohistidine is the substrate for the response regulator CheY, which catalyzes the transfer of the phosphoryl group to a conserved aspartate. The resulting CheY-P can interact with the switch mechanism in the motor. This interaction causes a change in behavior, such as in direction or speed of rotation of flagella.

Interactions and regulation (reference wiring, genes placed by orthology):
- COUCH_03380 [cheA]/COUCH_17175 [cheA]/COUCH_18805 [cheA] activates COUCH_03405 [cheY] group (COUCH_03405 [cheY], COUCH_03415 [cheY], COUCH_17185 [cheY], COUCH_19640 [cheY]) and cheB/COUCH_03395 [cheB] by phosphorylation.
- cheB/COUCH_03395 [cheB] activates and inhibits COUCH_02375 [mcp] group (COUCH_02375 [mcp], COUCH_03620 [mcp], COUCH_03685 [mcp], COUCH_05720 [mcp], COUCH_12495 [mcp], COUCH_17190 [mcp], COUCH_17215 [mcp], COUCH_19840 [mcp], COUCH_21750 [mcp], COUCH_22030 [mcp], COUCH_24020 [mcp], COUCH_27750 [mcp], COUCH_28025 [mcp], COUCH_28535 [mcp], COUCH_30840 [mcp], COUCH_33040 [mcp]) by demethylation.
- COUCH_02375 [mcp] group activates the complex of COUCH_03385 [cheW] group (COUCH_03385 [cheW], COUCH_03690 [cheW], COUCH_17210 [cheW], COUCH_18825 [cheW]) + COUCH_03380 [cheA]/COUCH_17175 [cheA]/COUCH_18805 [cheA].
- COUCH_03405 [cheY] group acts indirectly on the complex of fliN + COUCH_03470 [fliM] + fliG.
- The complex of fliN + COUCH_03470 [fliM] + fliG acts indirectly on the complex of COUCH_03485 [motA] + COUCH_03480 [motB].
- COUCH_17200 [cheD] activates COUCH_02375 [mcp] group.
- COUCH_03400 [cheR]/COUCH_17205 [cheR]/COUCH_18820 [cheR] activates and inhibits COUCH_02375 [mcp] group by methylation.
- COUCH_03410 [cheX] inhibits COUCH_03405 [cheY] group by dephosphorylation.
- fliN inhibits COUCH_03405 [cheY] group by dephosphorylation.
- D-Ribose activates COUCH_31425 [rbsB].

Genes:
- COUCH_03400: protein-glutamate O-methyltransferase CheR [K00575; EC 2.1.1.80]
- COUCH_17205: SAM-dependent methyltransferase [K00575; EC 2.1.1.80]
- COUCH_18820: protein-glutamate O-methyltransferase CheR [K00575; EC 2.1.1.80]
- fliG (COUCH_03540): flagellar motor switch protein FliG [K02410]
- COUCH_03470: flagellar motor switch protein FliM [K02416]
- fliN (COUCH_03465): flagellar motor switch protein FliN [K02417]
- COUCH_03485: flagellar motor protein [K02556]
- COUCH_03480: OmpA family protein [K02557]
- COUCH_02375: methyl-accepting chemotaxis protein [K03406]
- COUCH_03620: methyl-accepting chemotaxis protein [K03406]
- COUCH_03685: PAS domain S-box protein [K03406]
- COUCH_05720: methyl-accepting chemotaxis protein [K03406]
- COUCH_12495: methyl-accepting chemotaxis protein [K03406]
- COUCH_17190: methyl-accepting chemotaxis protein [K03406]
- COUCH_17215: methyl-accepting chemotaxis protein [K03406]
- COUCH_19840: methyl-accepting chemotaxis protein [K03406]
- COUCH_21750: methyl-accepting chemotaxis protein [K03406]
- COUCH_22030: methyl-accepting chemotaxis protein [K03406]
- COUCH_24020: methyl-accepting chemotaxis protein [K03406]
- COUCH_27750: methyl-accepting chemotaxis protein [K03406]
- COUCH_28025: methyl-accepting chemotaxis protein [K03406]
- COUCH_28535: methyl-accepting chemotaxis protein [K03406]
- COUCH_30840: methyl-accepting chemotaxis protein [K03406]
- COUCH_33040: methyl-accepting chemotaxis protein [K03406]
- COUCH_03380: chemotaxis protein CheW [K03407; EC 2.7.13.3]
- COUCH_17175: chemotaxis protein CheA [K03407; EC 2.7.13.3]
- COUCH_18805: response regulator [K03407; EC 2.7.13.3]
- COUCH_03385: chemotaxis protein CheW [K03408]
- COUCH_03690: chemotaxis protein CheW [K03408]
- COUCH_17210: chemotaxis protein CheW [K03408]
- COUCH_18825: chemotaxis protein CheW [K03408]
- COUCH_03410: chemotaxis protein CheX [K03409]
- COUCH_17200: chemotaxis protein CheD [K03411; EC 3.5.1.44]
- COUCH_03395: chemotaxis response regulator protein-glutamate methylesterase [K03412; EC 3.1.1.61, 3.5.1.44]
- cheB (COUCH_17195): chemotaxis-specific protein-glutamate methyltransferase CheB [K03412; EC 3.1.1.61, 3.5.1.44]
- cheB (COUCH_18800): chemotaxis-specific protein-glutamate methyltransferase CheB [K03412; EC 3.1.1.61, 3.5.1.44]
- COUCH_03405: response regulator [K03413]
- COUCH_03415: response regulator [K03413]
- COUCH_17185: response regulator [K03413]
- COUCH_19640: response regulator [K03413]
- COUCH_31425: substrate-binding domain-containing protein [K10439]
